A KEGG organism pathway
Organism: Sitophilus oryzae (rice weevil) (Eukaryotes > Animals > Insects > Coleoptera)
Genes are placed on KEGG's reference pathway by orthology. The organism may not use every step.

Interactions and regulation (reference wiring, genes placed by orthology):
* mio group (mio, Nup44A, Wdr24, Wdr59, 115884934 [SEC13]) inhibits Iml1/Nprl2/Nprl3.
* Iml1/Nprl2/Nprl3 inhibits RagA-B.
* RagA-B binds RagC-D.
* mnd/gb/115877531 [SLC7A5] binds CD98hc/115880195 [SLC3A2]/115880234 [SLC3A2].
* AMP activates AMPKalpha/115874655 [PRKAA].
* AMPKalpha/115874655 [PRKAA] activates the complex of Tsc1/gig + TBC1d7 by phosphorylation.
* AMPKalpha/115874655 [PRKAA] inhibits Tor by phosphorylation.
* The complex of Tsc1/gig + TBC1d7 inhibits Rheb.
* Rheb activates Tor.
* Tor binds Lst8, raptor and Tti1.
* Tor activates CLIP-190/115887425 [CLIP1], Lpin and 115885586 [RPS6KB] by phosphorylation.
* Tor inhibits Atg1 and Thor by phosphorylation.
* Thor inhibits eIF4EHP/115876308 [EIF4E].
* 115885586 [RPS6KB] activates eIF4B and 115888197 [RP-S6e]/115891111 [RP-S6e] by phosphorylation.
* The complex of 115878094 [STK11] + Stlk + Mo25 activates AMPKalpha/115874655 [PRKAA] by phosphorylation.
* 115887548 [SLC38A9] activates Lamtor1 group (Lamtor1, Lamtor2, Lamtor4, 115878814 [LAMTOR5]).
* Lamtor1 group activates the complex of RagA-B + RagC-D.
* The complex of RagA-B + RagC-D activates Tor.
* Vha44 group (Vha44, Vha26, Vha14-1, Vha13, VhaSFD, 115876394 [ATPeV1A], 115891861 [ATPeV1B], 115875905 [ATPeV1D], 115886283 [ATPeV1F], 115878354 [ATPeV1G]) activates Lamtor1 group.
* 115891505 [FNIP2] binds BHD.
* The complex of BHD + 115891505 [FNIP2] activates the complex of RagA-B + RagC-D.
* Skp2 inhibits RagA-B by ubiquitination.
* wg group (wg, Wnt6, Wnt4, Wnt10, 115889369 [WNT4], 115888458 [WNT5], 115876538 [WNT7], 115891198 [WNT8], 115889533 [WNT11]) activates the complex of fz group (fz, 115888633 [FZD4], 115889874 [FZD5_8], 115878810 [FZD9_10]) + arr.
* The complex of fz group + arr activates 115883108 [DVL].
* 115883108 [DVL] inhibits 115874918 [GSK3B].
* 115874918 [GSK3B] activates the complex of Tsc1/gig + TBC1d7 by phosphorylation.
* fz group binds arr.
* 115884520 [IKBKB] inhibits the complex of Tsc1/gig + TBC1d7 by phosphorylation.
* Pten inhibits Phosphatidylinositol-3,4,5-trisphosphate by phosphorylation.
* Phosphatidylinositol-3,4,5-trisphosphate activates Pdk1.
* Pdk1 activates 115878376 [AKT] by phosphorylation.
* 115878376 [AKT] inhibits the complex of Tsc1/gig + TBC1d7 by phosphorylation.
* Ilp3/115875219 [INS] activates 115874628 [IGF1R]/115875018 [INSR]/115877509 [INSR].
* 115874628 [IGF1R]/115875018 [INSR]/115877509 [INSR] activates drk/115874986 [GRB2] and chico.
* drk/115874986 [GRB2] activates Sos.
* Sos activates Ras85D.
* Ras85D activates 115887686 [BRAF].
* 115887686 [BRAF] activates Dsor1 by phosphorylation.
* Dsor1 activates rl by phosphorylation.
* rl activates S6kII by phosphorylation.
* rl inhibits the complex of Tsc1/gig + TBC1d7 by phosphorylation.
* S6kII inhibits the complex of Tsc1/gig + TBC1d7 by phosphorylation.
* chico activates Pi3K21B/115888539 [PIK3CA_B_D]/115888540 [PIK3CA_B_D] by phosphorylation.
* Pi3K21B/115888539 [PIK3CA_B_D]/115888540 [PIK3CA_B_D] activates Phosphatidylinositol-3,4,5-trisphosphate.
* Pi3K21B/115888539 [PIK3CA_B_D]/115888540 [PIK3CA_B_D] activates Tor by phosphorylation.
* Tor binds rictor.
* Tor activates Rho1/115876874 [RHOA] and Pkc53E by phosphorylation.
* rictor binds Sin1.
* 115885586 [RPS6KB] inhibits chico by phosphorylation.

Genes:
* 115877531: Y+L amino acid transporter 2-like [K13780]
* mnd (115878125): large neutral amino acids transporter small subunit 2 isoform X1 [K13780]
* gb (115891151): Y+L amino acid transporter 2 [K13780]
* 115880195: 4F2 cell-surface antigen heavy chain-like [K06519]
* 115880234: 4F2 cell-surface antigen heavy chain-like [K06519]
* CD98hc (115888978): neutral and basic amino acid transport protein rBAT [K06519]
* 115887548: sodium-coupled neutral amino acid transporter 9-like [K14995]
* 115876394: V-type proton ATPase catalytic subunit A [K02145; EC 7.1.2.2]
* 115891861: V-type proton ATPase subunit B [K02147]
* Vha44 (115884898): V-type proton ATPase subunit C isoform X1 [K02148]
* 115875905: V-type proton ATPase subunit D [K02149]
* Vha26 (115885970): V-type proton ATPase subunit E [K02150]
* 115886283: V-type proton ATPase subunit F-like [K02151]
* Vha14-1 (115891119): V-type proton ATPase subunit F [K02151]
* Vha13 (115874203): V-type proton ATPase subunit G [K02152]
* 115878354: V-type proton ATPase subunit G-like [K02152]
* VhaSFD (115879362): V-type proton ATPase subunit H isoform X1 [K02144]
* Lamtor1 (115886342): ragulator complex protein LAMTOR1 [K20397]
* Lamtor2 (115885726): ragulator complex protein LAMTOR2 homolog [K20398]
* Lamtor4 (115890136): ragulator complex protein LAMTOR4 homolog [K20399]
* 115878814: uncharacterized protein LOC115878814 [K16344]
* BHD (115885959): folliculin [K09594]
* 115891505: folliculin-interacting protein 1 isoform X1 [K20401]
* RagA-B (115877611): ras-related GTP-binding protein A [K16185]
* RagC-D (115881832): ras-related GTP-binding protein C [K16186]
* mio (115886656): GATOR complex protein MIOS [K20407]
* Nup44A (115874665): nucleoporin SEH1 isoform X1 [K14299]
* Wdr24 (115886657): GATOR complex protein WDR24 [K20408]
* Wdr59 (115883988): GATOR complex protein WDR59 isoform X1 [K20409]
* 115884934: protein SEC13 homolog [K14004]
* Iml1 (115886496): GATOR complex protein Iml1 isoform X1 [K20404]
* Nprl2 (115881069): GATOR complex protein NPRL2 [K20405]
* Nprl3 (115891847): GATOR complex protein NPRL3 [K20406]
* Skp2 (115884331): S-phase kinase-associated protein 2 [K03875]
* raptor (115885331): regulatory-associated protein of mTOR isoform X1 [K07204]
* Tor (115877853): serine/threonine-protein kinase Tor [K07203; EC 2.7.11.1]
* Lst8 (115884202): target of rapamycin complex subunit lst8 [K08266]
* Tti1 (115883981): TELO2-interacting protein 1 homolog [K20403]
* CLIP-190 (115886562): restin homolog isoform X1 [K10421]
* 115887425: uncharacterized protein LOC115887425 isoform X1 [K10421]
* Lpin (115886141): phosphatidate phosphatase LPIN3 [K15728; EC 3.1.3.4]
* Atg1 (115888719): serine/threonine-protein kinase ULK2 isoform X1 [K08269; EC 2.7.11.1]
* Thor (115881033): eukaryotic translation initiation factor 4E-binding protein 2 [K07205]
* eIF4EHP (115876197): eukaryotic translation initiation factor 4E type 2 [K03259]
* 115876308: eukaryotic translation initiation factor 4E1-like isoform X1 [K03259]
* 115885586: ribosomal protein S6 kinase beta-2-like [K04688; EC 2.7.11.1]
* eIF4B (115877464): eukaryotic translation initiation factor 4B [K03258]
* 115888197: 40S ribosomal protein S6-like [K02991]
* 115891111: 40S ribosomal protein S6-like [K02991]
* Stlk (115888423): STE20-related kinase adapter protein alpha isoform X1 [K08271]
* 115878094: serine/threonine-protein kinase STK11 isoform X1 [K07298; EC 2.7.11.1]
* Mo25 (115877467): protein Mo25 [K08272]
* 115874655: serine/threonine-protein kinase MARK2-like isoform X1 [K07198; EC 2.7.11.31]
* AMPKalpha (115880417): 5'-AMP-activated protein kinase catalytic subunit alpha-2 [K07198; EC 2.7.11.31]
* Tsc1 (115890065): hamartin isoform X1 [K07206]
* gig (115879429): tuberin isoform X1 [K07207]
* TBC1d7 (115886493): TBC1 domain family member 7 [K20396]
* Rheb (115886730): GTP-binding protein Rheb homolog [K07208]
* wg (115886375): protein Wnt-1 [K03209]
* 115889369: protein Wnt-1-like [K00408]
* 115888458: protein Wnt-5b-like [K00444]
* Wnt6 (115886424): protein Wnt-6 [K00445]
* 115876538: protein Wnt-2-like [K00572]
* 115891198: protein Wnt-8a-like isoform X1 [K00714]
* Wnt4 (115886417): protein Wnt-4 [K01064]
* Wnt10 (115886427): protein Wnt-10b [K01357]
* 115889533: protein Wnt-11b-1-like [K01384]
* fz (115878710): frizzled-2 [K02432]
* 115888633: frizzled-4-like isoform X1 [K02354]
* 115889874: frizzled-2 [K02375]
* 115878810: frizzled-10-A-like [K02842]
* arr (115874627): low-density lipoprotein receptor-related protein 6 [K03068]
* 115883108: segment polarity protein dishevelled homolog DVL-3-like isoform X1 [K02353]
* 115874918: glycogen synthase kinase-3 beta-like isoform X1 [K03083; EC 2.7.11.26]
* 115884520: inhibitor of nuclear factor kappa-B kinase subunit beta-like [K07209; EC 2.7.11.10]
* 115875219: probable insulin-like peptide 5 isoform X1 [K04526]
* Ilp3 (115885302): bombyxin B-1 homolog [K04526]
* 115875018: insulin-like receptor isoform X1 [K04527; EC 2.7.10.1]
* 115877509: uncharacterized protein LOC115877509 isoform X1 [K04527; EC 2.7.10.1]
* 115874628: insulin-like receptor isoform X1 [K05087; EC 2.7.10.1]
* 115874986: protein enhancer of sevenless 2B-like [K04364]
* drk (115885754): protein enhancer of sevenless 2B [K04364]
* Sos (115883095): protein son of sevenless [K03099]
* Ras85D (115882689): ras-like protein 1 [K07827]
* 115887686: raf homolog serine/threonine-protein kinase Raf [K04365; EC 2.7.11.1]
* Dsor1 (115882547): dual specificity mitogen-activated protein kinase kinase dSOR1 [K04368; EC 2.7.12.2]
* rl (115886563): mitogen-activated protein kinase 1 [K04371; EC 2.7.11.24]
* S6kII (115879136): ribosomal protein S6 kinase 2 beta isoform X1 [K04373; EC 2.7.11.1]
* chico (115879307): insulin receptor substrate 1 isoform X1 [K16172]
* Pi3K21B (115876841): phosphatidylinositol 3-kinase regulatory subunit alpha isoform X1 [K02649]
* 115888539: phosphatidylinositol 4,5-bisphosphate 3-kinase catalytic subunit delta isoform-like isoform X1 [K00922; EC 2.7.1.153]
* 115888540: phosphatidylinositol 4,5-bisphosphate 3-kinase catalytic subunit delta isoform-like [K00922; EC 2.7.1.153]
* Pten (115881019): phosphatidylinositol 3,4,5-trisphosphate 3-phosphatase and dual-specificity protein phosphatase PTEN isoform X1 [K01110; EC 3.1.3.16, 3.1.3.48, 3.1.3.67]
* Pdk1 (115885962): 3-phosphoinositide-dependent protein kinase 1 [K06276; EC 2.7.11.1]
* 115878376: RAC serine/threonine-protein kinase [K04456; EC 2.7.11.1]
* Sin1 (115882436): stress-activated map kinase-interacting protein 1 [K20410]
* rictor (115877762): rapamycin-insensitive companion of mTOR [K08267]
* 115876874: rho-related GTP-binding protein RhoA-C-like [K04513]
* Rho1 (115890657): ras-like GTP-binding protein Rho1 [K04513]
* Pkc53E (115877169): protein kinase C, brain isozyme [K02677; EC 2.7.11.13]

The pathway described above: mTOR signaling pathway - Sitophilus oryzae (rice weevil)
KEGG pathway soy04150
Class: Environmental Information Processing > Signal transduction

The mammalian (mechanistic) target of rapamycin (mTOR) is a highly conserved serine/threonine protein kinase, which exists in two complexes termed mTOR complex 1 (mTORC1) and 2 (mTORC2). mTORC1 contains mTOR, Raptor, PRAS40, Deptor, mLST8, Tel2 and Tti1. mTORC1 is activated by the presence of growth factors, amino acids, energy status, stress and oxygen levels to regulate several biological processes, including lipid metabolism, autophagy, protein synthesis and ribosome biogenesis. On the other hand, mTORC2, which consists of mTOR, mSin1, Rictor, Protor, Deptor, mLST8, Tel2 and Tti1, responds to growth factors and controls cytoskeletal organization, metabolism and survival.
